Pathway: prednisone pharmacodynamics pathway
Species: Canis lupus familiaris
Database: Rat Genome Database Pathway Ontology annotations
Description: The pathway of prednisone-target interaction and of the biochemical or physiological responses to drug. The drug is particularly effective as an immunosuppressant. Genetic variations can cause differences in the response of the organism to the drug.
Identifier: PW:0001864
Parent terms: is a prednisone drug pathway
Evidence codes: ISO sequence orthology

Genes annotated directly (1):
- CYP3A4 (cytochrome P450, family 3, subfamily A, polypeptide 4): ISO from SMPDB
